Organism: Mus musculus (translated from human by orthology)

Regulation collected from pathway and interaction resources:
Ar (Androgen receptor) regulates transcription of [this gene product] [HTRIdb; PMID 20610535]
Transcription factors without a cited paper, each regulates transcription of [this gene product]: Stat1 [KEGG, PAZAR, DoRothEA confidence A]
Binding partners, no direction known: App [HINT, IntAct; PMID 33961781, 35914814, 31413325]; Lmo4 [HPRD, SPIKE; PMID 15231748]; Traf6 [HPRD, Lit-BM-17, SPIKE; PMID 11751921, 17145710]

Target: Znf728
Identifier: Q6P5C7
Protein name: Zinc finger protein 728